Pentose phosphate pathway in Leptospira noguchii serovar Panama str CZ214
Subsystem of EMBL GEMs Leptospira noguchii serovar Panama str CZ214, a genome-scale metabolic model of Leptospira noguchii serovar Panama str CZ214. It holds 6 reactions and 7 genes.
The model file names no subsystems; reactions are grouped by the subsystem or pathway that their identifiers have in BiGG, VMH, KEGG or MetaCyc, so a group may be only a fragment of its pathway.

1. Glucose 6 phosphate isomerase, EC 5.3.1.9
   D-Glucose 6-phosphate <-> Beta D glucose 6 phosphate  (cytosol)
   Genes: WP_002177604.1

2. Ribose-5-phosphate isomerase, EC 5.3.1.6
   Alpha-D-Ribose 5-phosphate <-> D-Ribulose 5-phosphate  (cytosol)
   Genes: WP_002179996.1

3. Ribulose 5-phosphate 3-epimerase, EC 5.1.3.1
   D-Ribulose 5-phosphate <-> D-Xylulose 5-phosphate  (cytosol)
   Genes: WP_020981065.1

4. Transketolase, EC 2.2.1.1
   Alpha-D-Ribose 5-phosphate + D-Xylulose 5-phosphate <-> Glyceraldehyde 3-phosphate + Sedoheptulose 7-phosphate  (cytosol)
   Genes: (WP_017214416.1 and WP_017215630.1) or (WP_017215630.1 and WP_020981179.1)

5. Transaldolase, EC 2.2.1.2
   Glyceraldehyde 3-phosphate + Sedoheptulose 7-phosphate <-> D-Erythrose 4-phosphate + D-Fructose 6-phosphate  (cytosol)
   Genes: WP_000424879.1

6. Transketolase, EC 2.2.1.1
   D-Erythrose 4-phosphate + D-Xylulose 5-phosphate <-> D-Fructose 6-phosphate + Glyceraldehyde 3-phosphate  (cytosol)
   Genes: (WP_017214416.1 and WP_017215630.1) or (WP_017215630.1 and WP_020981179.1)